3-deoxy-D-manno-octulosonate biosynthesis in Roseateles oligotrophus

Class: Carbohydrate biosynthesis. Proteins placed by automatic annotation (unreviewed entries).

Sub-pathway: 3-deoxy-D-manno-octulosonate from D-ribulose 5-phosphate
Step 2 of 3: 3-deoxy-8-phosphooctulonate synthase (EC 2.5.1.55). Genes: kdsA (HNP55_002680, A0A840L6E6)
  D-arabinose 5-phosphate + phosphoenolpyruvate + H2O = 3-deoxy-alpha-D-manno-2-octulosonate-8-phosphate + phosphate [RHEA:14053]
